# Terpenoid backbone biosynthesis - Xanthomonas axonopodis Xac29-1
KEGG pathway xao00900
Organism: Xanthomonas axonopodis Xac29-1 (Prokaryotes > Bacteria > other Gammaproteobacteria > Xanthomonas)
Derived from the reference map by orthology, which does not show that the pathway is active here.
Only part of this genome's gene assignments is listed here.
Class: Metabolism > Metabolism of terpenoids and polyketides

C5 isoprenoid biosynthesis, non-mevalonate pathway (module M00096, partly present):
1. D-Glyceraldehyde 3-phosphate + Pyruvate <=> 1-Deoxy-D-xylulose 5-phosphate. Pyruvate + D-Glyceraldehyde 3-phosphate <=> 1-Deoxy-D-xylulose 5-phosphate + CO2 (R05636, EC 2.2.1.7). Catalysed by 1-deoxy-D-xylulose-5-phosphate synthase: XAC29_13060.
2. 1-Deoxy-D-xylulose 5-phosphate => 2-C-Methyl-D-erythritol 4-phosphate. 2-C-Methyl-D-erythritol 4-phosphate + NADP+ <=> 1-Deoxy-D-xylulose 5-phosphate + NADPH + H+ (R05688, EC 1.1.1.267). Catalysed by 1-deoxy-D-xylulose-5-phosphate reductoisomerase: XAC29_07145.
3. 2-C-Methyl-D-erythritol 4-phosphate => 4-(Cytidine 5'-diphospho)-2-C-methyl-D-erythritol. 2-C-Methyl-D-erythritol 4-phosphate + CTP <=> 4-(Cytidine 5'-diphospho)-2-C-methyl-D-erythritol + Diphosphate (R05633, EC 2.7.7.60). Catalysed by 2-C-methyl-D-erythritol 4-phosphate cytidylyltransferase: ispD (XAC29_08670).
4. 4-(Cytidine 5'-diphospho)-2-C-methyl-D-erythritol => 2-Phospho-4-(cytidine 5'-diphospho)-2-C-methyl-D-erythritol. 4-(Cytidine 5'-diphospho)-2-C-methyl-D-erythritol + ATP <=> 2-Phospho-4-(cytidine 5'-diphospho)-2-C-methyl-D-erythritol + ADP (R05634, EC 2.7.1.148). Catalysed by 4-diphosphocytidyl-2-C-methyl-D-erythritol kinase: ipk (XAC29_04820).
5. 2-Phospho-4-(cytidine 5'-diphospho)-2-C-methyl-D-erythritol => 2-C-Methyl-D-erythritol 2,4-cyclodiphosphate. 2-Phospho-4-(cytidine 5'-diphospho)-2-C-methyl-D-erythritol <=> 2-C-Methyl-D-erythritol 2,4-cyclodiphosphate + CMP (R05637, EC 4.6.1.12). Catalysed by 2-C-methyl-D-erythritol 2,4-cyclodiphosphate synthase: ispF (XAC29_08675).
6. 2-C-Methyl-D-erythritol 2,4-cyclodiphosphate => 1-Hydroxy-2-methyl-2-butenyl 4-diphosphate. 2-C-Methyl-D-erythritol 2,4-cyclodiphosphate + 2 Reduced ferredoxin <=> 1-Hydroxy-2-methyl-2-butenyl 4-diphosphate + H2O + 2 Oxidized ferredoxin (R08689, EC 1.17.7.1). Catalysed by (E)-4-hydroxy-3-methylbut-2-enyl-diphosphate synthase: ispG (XAC29_09035). Alternatively: 1-Hydroxy-2-methyl-2-butenyl 4-diphosphate + H2O + Oxidized flavodoxin <=> 2-C-Methyl-D-erythritol 2,4-cyclodiphosphate + Reduced flavodoxin (R10859, EC 1.17.7.3). Catalysed by (E)-4-hydroxy-3-methylbut-2-enyl-diphosphate synthase: ispG.
7. 1-Hydroxy-2-methyl-2-butenyl 4-diphosphate => Isopentenyl diphosphate. 1-Hydroxy-2-methyl-2-butenyl 4-diphosphate + 2 Reduced ferredoxin + 2 H+ <=> Isopentenyl diphosphate + 2 Oxidized ferredoxin + H2O (R05884, EC 1.17.7.4). Catalysed by 4-hydroxy-3-methylbut-2-en-1-yl diphosphate reductase: ispH (XAC29_06315).
8. Isopentenyl diphosphate <=> Dimethylallyl diphosphate. Reaction R01123.

C10-C20 isoprenoid biosynthesis, bacteria (module M00364, partly present):
1. Dimethylallyl diphosphate + Isopentenyl diphosphate => Geranyl diphosphate. Dimethylallyl diphosphate + Isopentenyl diphosphate <=> Diphosphate + Geranyl diphosphate (R01658, EC 2.5.1.1). Catalysed by farnesyl diphosphate synthase: XAC29_14085.
2. Geranyl diphosphate + Isopentenyl diphosphate => trans,trans-Farnesyl diphosphate. Geranyl diphosphate + Isopentenyl diphosphate <=> Diphosphate + trans,trans-Farnesyl diphosphate (R02003, EC 2.5.1.10). Catalysed by farnesyl diphosphate synthase: XAC29_14085.
3. trans,trans-Farnesyl diphosphate + Isopentenyl diphosphate => Geranylgeranyl diphosphate. Reaction R02061.

Further reactions:
  Acetyl-CoA <=> Acetoacetyl-CoA. 2 Acetyl-CoA <=> CoA + Acetoacetyl-CoA (R00238, EC 2.3.1.9). Catalysed by acetyl-CoA C-acetyltransferase: XAC29_01100, XAC29_06800.
  1-Hydroxy-2-methyl-2-butenyl 4-diphosphate => Dimethylallyl diphosphate. Dimethylallyl diphosphate + 2 Oxidized ferredoxin + H2O <=> 1-Hydroxy-2-methyl-2-butenyl 4-diphosphate + 2 Reduced ferredoxin + 2 H+ (R08210, EC 1.17.7.4). Catalysed by 4-hydroxy-3-methylbut-2-en-1-yl diphosphate reductase: ispH.
  trans,trans-Farnesyl diphosphate => di-trans,poly-cis-Undecaprenyl diphosphate. trans,trans-Farnesyl diphosphate + 8 Isopentenyl diphosphate <=> di-trans,poly-cis-Undecaprenyl diphosphate + 8 Diphosphate (R06447, EC 2.5.1.31). Catalysed by undecaprenyl diphosphate synthase: XAC29_07155.
  trans,trans-Farnesyl diphosphate => all-trans-Octaprenyl diphosphate. trans,trans-Farnesyl diphosphate + 5 Isopentenyl diphosphate <=> all-trans-Octaprenyl diphosphate + 5 Diphosphate (R09248, EC 2.5.1.90). Catalysed by octaprenyl-diphosphate synthase: XAC29_14775.
